Purine nucleoside salvage in Porphyromonas somerae

Class: Purine metabolism. Proteins placed by automatic annotation (unreviewed entries).

Other members. Genes: HMPREF3185_00845 (A0A134B9Y0)
